Jcr4S00730.30 targets (part 1 of 2)
Jatropha curcas, PlantRegMap

Method: promoter scan with the factor's binding motif, no further support

Genes with the motif in their promoter (2180):
Jcr4S26884.20, Jcr4S10446.10, Jcr4S00238.120, Jcr4S20885.10, Jcr4S01763.60, Jcr4S14915.10, Jcr4S10125.10, Jcr4S26501.20, Jcr4S00252.80, Jcr4S01963.30, Jcr4S14761.10, Jcr4S00005.40, Jcr4S13218.10, Jcr4S07450.10, Jcr4S00058.20, Jcr4S05260.20, Jcr4S20768.10, Jcr4S15980.10, Jcr4S05748.30, Jcr4S03325.30, Jcr4S08093.10, Jcr4U30040.10, Jcr4S20059.10, Jcr4S13711.20, Jcr4S09458.30,
Jcr4S20286.30, Jcr4S13532.50, Jcr4S21050.10, Jcr4S01593.20, Jcr4S05579.60, Jcr4S24011.10, Jcr4S02084.10, Jcr4S00496.90, Jcr4S00215.90, Jcr4S02989.80, Jcr4S01805.10, Jcr4S26557.20, Jcr4S26953.10, Jcr4S03344.60, Jcr4S13824.10, Jcr4S01565.10, Jcr4S05003.30, Jcr4S14925.10, Jcr4S07063.10, Jcr4S00295.10, Jcr4S05641.10, Jcr4S03722.20, Jcr4S23187.10, Jcr4S00168.140, Jcr4S04992.40,
Jcr4S00431.20, Jcr4S09742.20, Jcr4S27695.10, Jcr4S16937.10, Jcr4U30406.10, Jcr4S05188.60, Jcr4S20573.10, Jcr4S16040.30, Jcr4S16086.30, Jcr4S00909.100, Jcr4S16994.40, Jcr4S04181.30, Jcr4S27047.20, Jcr4S21586.10, Jcr4S04071.30, Jcr4S03054.10, Jcr4S00971.30, Jcr4S05028.10, Jcr4S03823.60, Jcr4S25072.10, Jcr4S20074.20, Jcr4U29224.20, Jcr4S00188.40, Jcr4S05431.20, Jcr4S07957.10,
Jcr4S01472.10, Jcr4S28332.30, Jcr4S13172.30, Jcr4S09658.10, Jcr4S01932.20, Jcr4S28512.10, Jcr4S02283.50, Jcr4S08246.10, Jcr4S00353.40, Jcr4S04546.30, Jcr4S03060.40, Jcr4S09610.10, Jcr4S20496.20, Jcr4S01060.60, Jcr4S04289.10, Jcr4U29250.10, Jcr4S13778.10, Jcr4S15900.40, Jcr4S26956.10, Jcr4S01992.50, Jcr4S03554.20, Jcr4S15717.10, Jcr4S00021.140, Jcr4S01723.10, Jcr4S26877.20,
Jcr4S02083.40, Jcr4S09584.10, Jcr4S06452.60, Jcr4S15472.10, Jcr4S01018.110, Jcr4S09865.20, Jcr4S02068.30, Jcr4S09755.70, Jcr4S10966.10, Jcr4S07279.20, Jcr4S19398.10, Jcr4S25016.20, Jcr4S16479.10, Jcr4S10062.10, Jcr4S02703.40, Jcr4S10398.20, Jcr4S07751.10, Jcr4U29734.20, Jcr4S25620.10, Jcr4S15175.20, Jcr4S05295.10, Jcr4U29607.10, Jcr4S05638.20, Jcr4S09857.50, Jcr4S26593.10,
Jcr4S01862.90, Jcr4S13029.30, Jcr4S00259.100, Jcr4S06976.10, Jcr4S00132.210, Jcr4S08039.20, Jcr4S00591.90, Jcr4S04416.10, Jcr4S08052.20, Jcr4S13045.40, Jcr4S02359.30, Jcr4S05190.10, Jcr4S06795.10, Jcr4S07673.40, Jcr4S20641.40, Jcr4S20015.10, Jcr4S11182.20, Jcr4S06437.30, Jcr4U29580.10, Jcr4S00129.60, Jcr4S19177.10, Jcr4S12319.10, Jcr4S03132.20, Jcr4S00963.60, Jcr4S11136.10,
Jcr4S04901.20, Jcr4S04913.10, Jcr4U31294.20, Jcr4S04727.30, Jcr4S00209.30, Jcr4S00282.100, Jcr4S00027.20, Jcr4S03776.30, Jcr4S05779.50, Jcr4S09319.30, Jcr4S06664.40, Jcr4S10962.20, Jcr4S02135.10, Jcr4S16895.10, Jcr4U29637.10, Jcr4S28275.30, Jcr4S04584.10, Jcr4S18832.10, Jcr4S15201.10, Jcr4S00266.110, Jcr4S00182.100, Jcr4S15570.20, Jcr4S22659.10, Jcr4S01217.80, Jcr4S05583.10,
Jcr4S01272.40, Jcr4S01482.40, Jcr4U37660.30, Jcr4S09451.20, Jcr4S00593.150, Jcr4S00109.40, Jcr4S00841.50, Jcr4U28938.30, Jcr4S06342.20, Jcr4S11067.20, Jcr4S09168.30, Jcr4S00220.30, Jcr4U34455.10, Jcr4S16480.10, Jcr4S06407.10, Jcr4S20959.10, Jcr4S27021.20, Jcr4S27416.10, Jcr4S03523.10, Jcr4S03263.10, Jcr4S00779.80, Jcr4S07198.20, Jcr4S12843.20, Jcr4S26717.10, Jcr4S04211.30,
Jcr4S01105.40, Jcr4S18744.10, Jcr4S01650.70, Jcr4S01304.30, Jcr4S06898.10, Jcr4S01683.20, Jcr4S01528.20, Jcr4S00091.20, Jcr4S13326.10, Jcr4S27519.10, Jcr4S01150.60, Jcr4S23552.10, Jcr4U29282.10, Jcr4S01993.10, Jcr4S00880.100, Jcr4S19171.20, Jcr4S02838.10, Jcr4S02898.70, Jcr4S09644.10, Jcr4S11337.20, Jcr4S27838.10, Jcr4S18431.20, Jcr4S09875.10, Jcr4S00666.70, Jcr4S05046.20,
Jcr4S02813.40, Jcr4S28637.10, Jcr4S20641.20, Jcr4S00234.20, Jcr4S24963.20, Jcr4S13694.30, Jcr4S01019.40, Jcr4S04620.10, Jcr4S27193.10, Jcr4S26001.10, Jcr4S10771.30, Jcr4S08084.10, Jcr4S01470.10, Jcr4S26565.60, Jcr4S01054.50, Jcr4S02777.30, Jcr4S18641.10, Jcr4S07497.20, Jcr4S08203.30, Jcr4S00121.50, Jcr4S09348.40, Jcr4S16850.20, Jcr4S00028.30, Jcr4S12654.20, Jcr4S06303.30,
Jcr4S07076.20, Jcr4S04708.30, Jcr4S08886.10, Jcr4S16734.20, Jcr4S07536.10, Jcr4S09442.30, Jcr4S01877.10, Jcr4S00005.310, Jcr4U34053.10, Jcr4S06801.10, Jcr4S05522.40, Jcr4S13516.40, Jcr4S00062.120, Jcr4S16165.20, Jcr4S13143.10, Jcr4S14422.30, Jcr4S01756.10, Jcr4S26425.10, Jcr4U36299.10, Jcr4S01033.40, Jcr4S20572.20, Jcr4S00845.60, Jcr4S28202.10, Jcr4S25656.20, Jcr4S04745.10,
Jcr4S00198.20, Jcr4S03845.60, Jcr4S19802.30, Jcr4S03685.10, Jcr4U30375.10, Jcr4S07134.20, Jcr4S14713.10, Jcr4U29533.10, Jcr4U28973.10, Jcr4S00031.70, Jcr4S16263.10, Jcr4S13750.20, Jcr4S03016.20, Jcr4S08308.10, Jcr4S12209.10, Jcr4S10807.10, Jcr4S27812.10, Jcr4S05614.20, Jcr4S01225.30, Jcr4S09495.10, Jcr4S08326.40, Jcr4S20319.20, Jcr4S12984.10, Jcr4U29405.10, Jcr4S13849.30,
Jcr4S16743.20, Jcr4S05118.10, Jcr4S07206.20, Jcr4S02457.40, Jcr4S00647.20, Jcr4S02828.40, Jcr4S01018.70, Jcr4S05561.20, Jcr4S20400.30, Jcr4S05442.20, Jcr4S05769.10, Jcr4S19677.10, Jcr4S25821.10, Jcr4U28853.10, Jcr4S16048.40, Jcr4S04342.30, Jcr4S02821.20, Jcr4U29023.30, Jcr4S00025.220, Jcr4S01718.10, Jcr4S28251.10, Jcr4S05430.20, Jcr4S00803.20, Jcr4S09914.20, Jcr4S17326.10,
Jcr4S04455.50, Jcr4S01797.40, Jcr4S08963.60, Jcr4S27142.20, Jcr4S08299.10, Jcr4S03520.30, Jcr4S07303.20, Jcr4S00472.70, Jcr4S03324.40, Jcr4S00282.130, Jcr4S01744.20, Jcr4S20016.30, Jcr4S28477.10, Jcr4S20542.20, Jcr4S01076.40, Jcr4S05852.10, Jcr4S22752.10, Jcr4S05310.40, Jcr4S27603.20, Jcr4S26767.20, Jcr4S05157.10, Jcr4S00295.170, Jcr4S02652.80, Jcr4S00155.100, Jcr4S00750.60,
Jcr4S07377.40, Jcr4S04250.30, Jcr4S03610.70, Jcr4S07366.10, Jcr4S20361.10, Jcr4S05815.10, Jcr4U29873.10, Jcr4S07351.30, Jcr4S08303.10, Jcr4S00846.60, Jcr4S18985.10, Jcr4S12986.10, Jcr4S13830.30, Jcr4S09787.30, Jcr4S21534.30, Jcr4U29293.10, Jcr4S20310.30, Jcr4S01015.60, Jcr4S13886.20, Jcr4S09876.20, Jcr4S20272.30, Jcr4S28655.10, Jcr4S03433.20, Jcr4S22732.10, Jcr4S16381.10,
Jcr4S21600.50, Jcr4S17406.10, Jcr4S00027.240, Jcr4S02094.40, Jcr4S26853.20, Jcr4S20475.20, Jcr4S04828.30, Jcr4S01841.40, Jcr4S12652.10, Jcr4S09789.10, Jcr4S00632.90, Jcr4S11546.10, Jcr4S08376.20, Jcr4S21234.10, Jcr4S24606.10, Jcr4U32318.10, Jcr4S00841.60, Jcr4S00063.200, Jcr4S03288.20, Jcr4S13645.10, Jcr4U34856.10, Jcr4S07759.20, Jcr4S00887.20, Jcr4U30831.20, Jcr4S08338.50,
Jcr4S00003.90, Jcr4S20921.10, Jcr4S08322.30, Jcr4S20427.20, Jcr4S17579.10, Jcr4S04257.20, Jcr4S00361.110, Jcr4S19614.10, Jcr4S16251.10, Jcr4S27247.30, Jcr4S06505.10, Jcr4S06258.30, Jcr4S00582.120, Jcr4S21386.30, Jcr4S01892.50, Jcr4S20191.10, Jcr4S00646.10, Jcr4S13612.10, Jcr4S03325.50, Jcr4S21568.20, Jcr4S01003.70, Jcr4S26961.10, Jcr4S07558.10, Jcr4S28314.10, Jcr4S12216.20,
Jcr4S24070.30, Jcr4U30690.10, Jcr4S21738.20, Jcr4S11183.10, Jcr4U30682.10, Jcr4S00152.50, Jcr4S00813.10, Jcr4S20888.10, Jcr4S18621.10, Jcr4S06462.10, Jcr4S07125.10, Jcr4S06170.10, Jcr4S21556.40, Jcr4S03039.10, Jcr4S00642.80, Jcr4S09181.20, Jcr4S01122.80, Jcr4S11296.20, Jcr4S01483.10, Jcr4S16612.10, Jcr4S01129.50, Jcr4S03437.10, Jcr4S05036.40, Jcr4S00004.30, Jcr4S04473.10,
Jcr4U36149.10, Jcr4S05583.20, Jcr4U30511.10, Jcr4S07244.10, Jcr4S03217.50, Jcr4S05246.10, Jcr4S02441.10, Jcr4S16178.40, Jcr4S25940.30, Jcr4S13132.10, Jcr4S09514.20, Jcr4S09695.30, Jcr4S02118.10, Jcr4S26106.40, Jcr4S01523.100, Jcr4S02282.50, Jcr4U30987.30, Jcr4U28761.10, Jcr4U29101.10, Jcr4S00408.110, Jcr4S00614.30, Jcr4S01129.10, Jcr4S16063.20, Jcr4S25948.10, Jcr4U31755.10,
Jcr4S00126.150, Jcr4S04272.20, Jcr4S07174.20, Jcr4U28958.30, Jcr4S08078.20, Jcr4S01756.60, Jcr4S05379.40, Jcr4S26950.10, Jcr4U29892.10, Jcr4S16177.10, Jcr4S00668.70, Jcr4S02470.50, Jcr4S09348.70, Jcr4S01008.40, Jcr4S09803.30, Jcr4U29151.10, Jcr4S06661.50, Jcr4S20220.30, Jcr4S20733.40, Jcr4S08271.10, Jcr4S09577.10, Jcr4S02652.40, Jcr4S06457.20, Jcr4S13467.20, Jcr4S21358.10,
Jcr4S08009.30, Jcr4S03044.20, Jcr4S13747.10, Jcr4S00260.80, Jcr4S00344.20, Jcr4S07767.10, Jcr4S20804.10, Jcr4S03685.30, Jcr4S02553.10, Jcr4S20286.10, Jcr4S06257.10, Jcr4S25892.10, Jcr4S00098.40, Jcr4S27069.20, Jcr4S04587.30, Jcr4S00005.280, Jcr4S04977.30, Jcr4S09831.30, Jcr4S20793.10, Jcr4S04296.20, Jcr4S25805.20, Jcr4S01588.20, Jcr4S15354.20, Jcr4S28413.20, Jcr4S04448.10,
Jcr4S05348.10, Jcr4S00578.30, Jcr4S00021.40, Jcr4S00314.100, Jcr4S00736.40, Jcr4S01352.90, Jcr4U30857.10, Jcr4S20853.20, Jcr4S19624.10, Jcr4S03252.20, Jcr4S16969.10, Jcr4S26316.10, Jcr4S19755.10, Jcr4S20650.10, Jcr4S07375.20, Jcr4U29311.10, Jcr4S02449.10, Jcr4S27615.10, Jcr4U32731.10, Jcr4S10991.30, Jcr4S00544.40, Jcr4S02928.10, Jcr4S07974.30, Jcr4S21632.10, Jcr4S08496.20,
Jcr4S02763.10, Jcr4S03547.30, Jcr4S01655.10, Jcr4S27539.30, Jcr4S19404.10, Jcr4S00003.210, Jcr4S14845.20, Jcr4S05774.10, Jcr4S01989.30, Jcr4S27160.10, Jcr4S20672.20, Jcr4S07071.50, Jcr4S13370.10, Jcr4S11610.30, Jcr4S27925.40, Jcr4S15557.10, Jcr4S02266.20, Jcr4S03208.10, Jcr4S00594.60, Jcr4S02184.10, Jcr4U29111.30, Jcr4S00495.40, Jcr4S02169.20, Jcr4U29192.10, Jcr4S16404.10,
Jcr4S00441.50, Jcr4U30452.10, Jcr4S25873.10, Jcr4S28536.40, Jcr4S02586.10, Jcr4S02913.10, Jcr4S03513.10, Jcr4U29619.10, Jcr4S03270.10, Jcr4S01929.10, Jcr4S13171.30, Jcr4S00809.10, Jcr4S26176.10, Jcr4S03983.10, Jcr4S26101.20, Jcr4S01156.20, Jcr4S08803.10, Jcr4S08180.20, Jcr4S12722.10, Jcr4S00226.150, Jcr4S00007.400, Jcr4S15995.10, Jcr4S27090.20, Jcr4U28909.10, Jcr4U38687.10,
Jcr4S26217.20, Jcr4S05744.10, Jcr4S07779.10, Jcr4S20093.20, Jcr4S01827.10, Jcr4S00904.20, Jcr4S02712.20, Jcr4S00254.60, Jcr4S15637.10, Jcr4S00637.70, Jcr4S06579.40, Jcr4S09631.30, Jcr4S21509.10, Jcr4S20604.10, Jcr4S13822.50, Jcr4S00725.50, Jcr4S20737.20, Jcr4S04711.20, Jcr4S01043.20, Jcr4S06889.20, Jcr4S13741.20, Jcr4S12978.20, Jcr4S04408.50, Jcr4S21616.10, Jcr4U33563.10,
Jcr4S00397.20, Jcr4S00112.170, Jcr4S00057.330, Jcr4S00210.30, Jcr4S25747.10, Jcr4S00326.40, Jcr4U30956.10, Jcr4S00661.80, Jcr4S00916.10, Jcr4S10939.30, Jcr4S09566.10, Jcr4S04779.30, Jcr4S11554.20, Jcr4S15830.30, Jcr4S00379.140, Jcr4S28228.10, Jcr4S09572.20, Jcr4U29765.10, Jcr4S03707.20, Jcr4S06685.10, Jcr4S00415.60, Jcr4S16426.20, Jcr4S27802.10, Jcr4S22810.10, Jcr4S02302.70,
Jcr4S01547.50, Jcr4U29486.20, Jcr4S09304.20, Jcr4S06763.20, Jcr4S04158.10, Jcr4S16047.10, Jcr4S12495.20, Jcr4S04434.30, Jcr4S06145.20, Jcr4S19142.10, Jcr4S16782.10, Jcr4S00529.20, Jcr4S01954.80, Jcr4S20147.10, Jcr4S27121.10, Jcr4S13767.40, Jcr4U30655.10, Jcr4S08772.30, Jcr4S00672.80, Jcr4S20858.10, Jcr4S02248.40, Jcr4S27360.10, Jcr4S13918.10, Jcr4S28431.20, Jcr4S01314.30,
Jcr4S00690.10, Jcr4S20615.10, Jcr4S27877.10, Jcr4S11323.20, Jcr4S00101.140, Jcr4S11067.50, Jcr4U31081.20, Jcr4S08135.10, Jcr4S01319.10, Jcr4S11265.10, Jcr4S20159.10, Jcr4S11277.20, Jcr4S25035.10, Jcr4S00219.40, Jcr4S05680.10, Jcr4S12520.40, Jcr4S20901.10, Jcr4S07731.10, Jcr4S22698.10, Jcr4S05375.20, Jcr4S04872.40, Jcr4S05563.20, Jcr4S12017.20, Jcr4S03281.10, Jcr4S28630.10,
Jcr4S02862.90, Jcr4S27189.20, Jcr4S03737.20, Jcr4S00968.10, Jcr4S09763.30, Jcr4S15013.10, Jcr4S00788.30, Jcr4S02435.10, Jcr4S24993.30, Jcr4S02488.20, Jcr4U31745.10, Jcr4S00637.10, Jcr4S06237.30, Jcr4S28501.10, Jcr4S16330.10, Jcr4S05624.10, Jcr4S03197.50, Jcr4S04873.30, Jcr4S01177.10, Jcr4S00071.150, Jcr4S16975.20, Jcr4S11618.10, Jcr4S03075.30, Jcr4S00066.40, Jcr4S03555.20,
Jcr4S01786.20, Jcr4S16563.20, Jcr4S25978.10, Jcr4S02483.30, Jcr4S16531.10, Jcr4S06054.20, Jcr4S16235.10, Jcr4S00007.220, Jcr4S13764.70, Jcr4S03681.20, Jcr4S05135.20, Jcr4S27879.10, Jcr4S08333.20, Jcr4S16300.10, Jcr4S01681.30, Jcr4S07780.10, Jcr4S00684.20, Jcr4S11516.50, Jcr4S10691.10, Jcr4S00216.10, Jcr4S09708.10, Jcr4S16131.50, Jcr4S09352.10, Jcr4S11410.50, Jcr4S19731.10,
Jcr4S21412.20, Jcr4S16904.10, Jcr4S00002.260, Jcr4S10939.10, Jcr4S02568.20, Jcr4S04248.40, Jcr4S26878.20, Jcr4S07719.50, Jcr4S08275.30, Jcr4S00964.30, Jcr4S13077.10, Jcr4S23244.10, Jcr4S02910.60, Jcr4U29578.20, Jcr4S00671.20, Jcr4U30781.10, Jcr4S01643.20, Jcr4S27636.20, Jcr4S26760.10, Jcr4S00008.130, Jcr4S11611.40, Jcr4S01235.30, Jcr4S11687.10, Jcr4S01292.30, Jcr4U30582.20,
Jcr4U30739.20, Jcr4S03723.30, Jcr4S28595.10, Jcr4S07620.10, Jcr4S18867.10, Jcr4U29891.10, Jcr4S21599.20, Jcr4S20048.50, Jcr4S16266.10, Jcr4S08180.10, Jcr4S04949.10, Jcr4S06689.10, Jcr4U29520.10, Jcr4S05709.10, Jcr4S08015.20, Jcr4S01004.50, Jcr4S01624.50, Jcr4S28243.20, Jcr4S00022.130, Jcr4S02190.60, Jcr4S00628.100, Jcr4S16310.20, Jcr4S13697.10, Jcr4S00926.10, Jcr4S20991.10,
Jcr4S02056.10, Jcr4S21532.10, Jcr4S21548.30, Jcr4S21394.10, Jcr4S06090.10, Jcr4S04792.10, Jcr4S02682.20, Jcr4S06036.20, Jcr4S21318.10, Jcr4S07974.40, Jcr4S03795.40, Jcr4S25907.10, Jcr4S11044.20, Jcr4S20106.10, Jcr4U29495.20, Jcr4S04200.20, Jcr4S00815.10, Jcr4S09589.30, Jcr4U31235.10, Jcr4S00005.260, Jcr4S01969.10, Jcr4S00146.50, Jcr4S03639.30, Jcr4U30964.20, Jcr4S26837.10,
Jcr4S15147.40, Jcr4S05549.10, Jcr4S20503.10, Jcr4S20265.20, Jcr4S03621.10, Jcr4S28600.10, Jcr4S03757.40, Jcr4S06360.30, Jcr4S11046.40, Jcr4S05590.50, Jcr4S01760.20, Jcr4U28877.10, Jcr4S16018.10, Jcr4S00762.10, Jcr4S05976.60, Jcr4S27068.20, Jcr4S13775.20, Jcr4S00228.80, Jcr4S00983.20, Jcr4S05454.40, Jcr4S15949.20, Jcr4S19789.30, Jcr4S28231.20, Jcr4S01331.40, Jcr4S00703.30,
Jcr4S11883.30, Jcr4U28894.10, Jcr4S11236.10, Jcr4S07078.10, Jcr4S03757.20, Jcr4S02703.30, Jcr4S09678.40, Jcr4U30822.10, Jcr4S00202.170, Jcr4S09285.20, Jcr4S08655.10, Jcr4U31187.10, Jcr4S11739.10, Jcr4S23905.10, Jcr4S14200.10, Jcr4S28124.10, Jcr4S06360.20, Jcr4S14409.20, Jcr4S28387.20, Jcr4S05374.20, Jcr4S13081.10, Jcr4S05241.30, Jcr4U31459.10, Jcr4S02483.60, Jcr4S08166.10,
Jcr4S16172.10, Jcr4S06974.10, Jcr4U29251.10, Jcr4S08183.40, Jcr4S16934.10, Jcr4S13647.40, Jcr4S05541.20, Jcr4S27015.10, Jcr4S01974.80, Jcr4S00622.50, Jcr4S20180.10, Jcr4S09686.20, Jcr4S25802.10, Jcr4S08648.30, Jcr4S13134.10, Jcr4S06756.20, Jcr4S06289.30, Jcr4U30879.10, Jcr4S09530.20, Jcr4S16877.60, Jcr4S12478.20, Jcr4S01375.20, Jcr4S00117.60, Jcr4S13156.10, Jcr4U32952.10,
Jcr4U29031.40, Jcr4S11048.10, Jcr4S00464.120, Jcr4S15934.10, Jcr4S16924.20, Jcr4S07718.20, Jcr4S16040.10, Jcr4U30944.20, Jcr4S02042.10, Jcr4S00821.10, Jcr4S01008.50, Jcr4S01232.130, Jcr4S06263.20, Jcr4S20138.10, Jcr4S01770.70, Jcr4S20689.10, Jcr4S10821.10, Jcr4S23123.10, Jcr4S16131.40, Jcr4S15426.10, Jcr4S08293.40, Jcr4S00059.180, Jcr4S16747.30, Jcr4U32912.10, Jcr4S03870.60,
Jcr4S02707.20, Jcr4S00025.270, Jcr4S17612.20, Jcr4S00002.200, Jcr4S03957.30, Jcr4S05477.20, Jcr4S02470.10, Jcr4S01554.20, Jcr4S11465.20, Jcr4S21061.10, Jcr4S00240.180, Jcr4U29029.30, Jcr4S11053.20, Jcr4S04260.10, Jcr4S00740.20, Jcr4S11558.10, Jcr4S21838.10, Jcr4S21577.20, Jcr4S07071.30, Jcr4S28390.10, Jcr4S06228.50, Jcr4S02918.10, Jcr4S04139.40, Jcr4S07994.10, Jcr4S06739.10,
Jcr4S02051.10, Jcr4S20164.20, Jcr4U31544.10, Jcr4S12728.20, Jcr4S12074.10, Jcr4S07694.20, Jcr4S06785.20, Jcr4S02923.30, Jcr4S04508.40, Jcr4S08357.50, Jcr4S12044.20, Jcr4S00655.30, Jcr4S10787.20, Jcr4S12958.30, Jcr4S11977.10, Jcr4S04264.20, Jcr4S00051.110, Jcr4S12824.10, Jcr4S02936.30, Jcr4U29442.20, Jcr4S13542.10, Jcr4S10514.20, Jcr4S00030.290, Jcr4S05685.10, Jcr4S21585.10,
Jcr4S18136.10, Jcr4S00025.140, Jcr4S02068.40, Jcr4S06628.10, Jcr4S12241.10, Jcr4S17330.10, Jcr4S01338.70, Jcr4S09458.40, Jcr4S12968.10, Jcr4U35112.10, Jcr4S21594.10, Jcr4S09242.20, Jcr4S08247.10, Jcr4S09490.20, Jcr4S19519.10, Jcr4S12547.20, Jcr4S20894.10, Jcr4S20113.10, Jcr4S01404.10, Jcr4S13752.20, Jcr4S08628.10, Jcr4S07278.30, Jcr4U32205.10, Jcr4S04583.20, Jcr4S00053.140,
Jcr4S19681.40, Jcr4S00336.10, Jcr4U31969.10, Jcr4S00006.110, Jcr4S00591.120, Jcr4S09705.10, Jcr4S02031.20, Jcr4S00045.70, Jcr4S03757.30, Jcr4U29872.10, Jcr4U29754.10, Jcr4S19826.10, Jcr4S03430.20, Jcr4S18792.20, Jcr4S22320.30, Jcr4S13590.40, Jcr4S04671.10, Jcr4S09301.20, Jcr4S20120.20, Jcr4S01465.40, Jcr4S25947.10, Jcr4S25232.10, Jcr4S08746.10, Jcr4S06311.30, Jcr4S11883.20,
Jcr4S12014.10, Jcr4S00424.90, Jcr4S18082.10, Jcr4S22403.10, Jcr4S09352.30, Jcr4S05638.30, Jcr4S00468.60, Jcr4S11151.20, Jcr4S18891.20, Jcr4S08586.10, Jcr4S12175.30, Jcr4S09703.40, Jcr4S17046.10, Jcr4S00631.30, Jcr4S13905.10, Jcr4U29468.10, Jcr4S04750.50, Jcr4S02765.40, Jcr4S08249.30, Jcr4S14961.10, Jcr4S05477.40, Jcr4S00492.30, Jcr4S12982.10, Jcr4S27026.20, Jcr4S01938.10,
Jcr4S00152.100, Jcr4S07229.30, Jcr4S06657.10, Jcr4S03152.50, Jcr4S05658.10, Jcr4U30760.10, Jcr4S00642.40, Jcr4U32404.10, Jcr4S08928.10, Jcr4S01258.40, Jcr4S06884.10, Jcr4S21209.10, Jcr4S06524.50, Jcr4U30482.20, Jcr4S21397.10, Jcr4S19410.10, Jcr4S04484.10, Jcr4S00263.30, Jcr4S04389.50, Jcr4S02696.50, Jcr4S20315.20, Jcr4S08055.20, Jcr4S04587.20, Jcr4S27829.10, Jcr4S07990.30,
Jcr4S02291.40, Jcr4S22855.10, Jcr4U34248.10, Jcr4S04189.20, Jcr4S12995.20, Jcr4S10374.30, Jcr4S04858.10, Jcr4S16557.20, Jcr4S26660.20, Jcr4S25331.10, Jcr4S08329.30, Jcr4S09912.10, Jcr4S09323.20, Jcr4S03235.40, Jcr4S12631.10, Jcr4S21533.40, Jcr4S02587.10, Jcr4S21552.10, Jcr4U29883.60, Jcr4S09164.10, Jcr4S25984.30, Jcr4S28240.10, Jcr4S00508.40, Jcr4S00037.220, Jcr4S01104.70
